A KEGG organism pathway
Organism: Frigoribacterium sp. NBH87 (Prokaryotes > Bacteria > Actinomycetota > Frigoribacterium)
Projected from a reference pathway through KEGG orthologs, so not all of it need apply to this organism.

Reaction sequence 1
1) Oxaloacetate + Acetyl-CoA <=> Citrate. Citrate + CoA <=> Acetyl-CoA + H2O + Oxaloacetate (R00351, EC 2.3.3.1). Catalysed by citrate synthase: F1C15_04895.
2) Citrate <=> Isocitrate. Citrate <=> cis-Aconitate + H2O (R01325, EC 4.2.1.3). Catalysed by aconitate hydratase: acnA (F1C15_01385). Then: Isocitrate <=> cis-Aconitate + H2O (R01900, EC 4.2.1.3). Catalysed by aconitate hydratase: acnA. Alternatively: Citrate <=> Isocitrate (R01324, EC 4.2.1.3). Catalysed by aconitate hydratase: acnA.
3) Isocitrate => 2-Oxoglutarate. Isocitrate + NADP+ <=> Oxalosuccinate + NADPH + H+ (R01899, EC 1.1.1.42). Catalysed by isocitrate dehydrogenase: F1C15_08220. Then: Oxalosuccinate <=> 2-Oxoglutarate + CO2 (R00268, EC 1.1.1.42). Catalysed by isocitrate dehydrogenase: F1C15_08220. Alternatively: Isocitrate + NADP+ <=> 2-Oxoglutarate + CO2 + NADPH + H+ (R00267, EC 1.1.1.42). Catalysed by isocitrate dehydrogenase: F1C15_08220.

Reaction sequence 2
1) Pyruvate + Thiamin diphosphate => 2-(alpha-Hydroxyethyl)thiamine diphosphate. Pyruvate + Thiamin diphosphate <=> 2-(alpha-Hydroxyethyl)thiamine diphosphate + CO2 (R00014, EC 1.2.4.1). Catalysed by pyruvate dehydrogenase E1 component: aceE (F1C15_00665).
2) 2-(alpha-Hydroxyethyl)thiamine diphosphate + Enzyme N6-(lipoyl)lysine <=> [Dihydrolipoyllysine-residue acetyltransferase] S-acetyldihydrolipoyllysine + Thiamin diphosphate (R03270, EC 1.2.4.1). Catalysed by pyruvate dehydrogenase E1 component: aceE.
3) [Dihydrolipoyllysine-residue acetyltransferase] S-acetyldihydrolipoyllysine <=> Acetyl-CoA + Enzyme N6-(dihydrolipoyl)lysine. Acetyl-CoA + Enzyme N6-(dihydrolipoyl)lysine <=> CoA + [Dihydrolipoyllysine-residue acetyltransferase] S-acetyldihydrolipoyllysine (R02569, EC 2.3.1.12). Catalysed by pyruvate dehydrogenase E2 component (dihydrolipoyllysine-residue acetyltransferase): sucB (F1C15_01295).
Alternative to steps 1-3: Pyruvate => Acetyl-CoA. Pyruvate + CoA + NAD+ <=> Acetyl-CoA + CO2 + NADH + H+ (R00209, EC 1.2.1.104). Catalysed by pyruvate dehydrogenase E1 component: aceE; dihydrolipoyl dehydrogenase: lpdA (F1C15_01300); pyruvate dehydrogenase E2 component (dihydrolipoyllysine-residue acetyltransferase): sucB.
4) Enzyme N6-(dihydrolipoyl)lysine <=> Enzyme N6-(lipoyl)lysine. Enzyme N6-(dihydrolipoyl)lysine + NAD+ <=> Enzyme N6-(lipoyl)lysine + NADH + H+ (R07618, EC 1.8.1.4). Catalysed by dihydrolipoyl dehydrogenase: lpdA.

Reaction sequence 3 (genes listed for only part of it)
1) Acetyl-CoA + Oxaloacetate <=> Citrate. Reaction R00351 (F1C15_04895), as in step 1 of reaction sequence 1.
2) Citrate <=> Isocitrate. Reaction R01325 (acnA), as in step 2 of reaction sequence 1. Then: Reaction R01900 (acnA), as in step 2 of reaction sequence 1. Alternatively: Reaction R01324 (acnA), as in step 2 of reaction sequence 1.
3) Isocitrate => 2-Oxoglutarate. Reaction R01899 (F1C15_08220), as in step 3 of reaction sequence 1. Then: Reaction R00268 (F1C15_08220), as in step 3 of reaction sequence 1. Alternatively: Reaction R00267 (F1C15_08220), as in step 3 of reaction sequence 1.
4) 2-Oxoglutarate + Enzyme N6-(lipoyl)lysine => [Dihydrolipoyllysine-residue succinyltransferase] S-succinyldihydrolipoyllysine. Reaction R00621 then R03316 or R01700. No gene is listed for this step.
5) [Dihydrolipoyllysine-residue succinyltransferase] S-succinyldihydrolipoyllysine <=> Succinyl-CoA + Enzyme N6-(dihydrolipoyl)lysine. Reaction R02570. No gene is listed for this step.
6) Enzyme N6-(dihydrolipoyl)lysine <=> Enzyme N6-(lipoyl)lysine. Reaction R07618 (lpdA), as in step 4 of reaction sequence 2.
7) Succinyl-CoA <=> Succinate. ATP + Succinate + CoA <=> ADP + Orthophosphate + Succinyl-CoA (R00405, EC 6.2.1.5). Catalysed by succinyl-CoA synthetase alpha subunit: sucD (F1C15_07055); succinyl-CoA synthetase beta subunit: sucC (F1C15_07060).
8) Succinate <=> Fumarate. Quinone + Succinate <=> Hydroquinone + Fumarate (R02164, EC 1.3.5.1). Catalysed by succinate dehydrogenase flavoprotein subunit: F1C15_13935; succinate dehydrogenase iron-sulfur subunit: F1C15_13930; succinate dehydrogenase cytochrome b subunit: sdhC (F1C15_13945); succinate dehydrogenase membrane anchor subunit: F1C15_13940.
9) Fumarate <=> (S)-Malate. (S)-Malate <=> Fumarate + H2O (R01082, EC 4.2.1.2). Catalysed by fumarate hydratase, class II: F1C15_05230.
10) (S)-Malate => Oxaloacetate. (S)-Malate + Quinone <=> Oxaloacetate + Hydroquinone (R00361, EC 1.1.5.4). Catalysed by malate dehydrogenase (quinone): F1C15_13745.

This pathway is Citrate cycle (TCA cycle) - Frigoribacterium sp. NBH87.
KEGG pathway frn00020
Class: Metabolism > Carbohydrate metabolism

The citrate cycle (TCA cycle, Krebs cycle) is an important aerobic pathway for the final steps of the oxidation of carbohydrates and fatty acids. The cycle starts with acetyl-CoA, the activated form of acetate, derived from glycolysis and pyruvate oxidation for carbohydrates and from beta oxidation of fatty acids. The two-carbon acetyl group in acetyl-CoA is transferred to the four-carbon compound of oxaloacetate to form the six-carbon compound of citrate. In a series of reactions two carbons in citrate are oxidized to CO2 and the reaction pathway supplies NADH for use in the oxidative phosphorylation and other metabolic processes. The pathway also supplies important precursor metabolites including 2-oxoglutarate. At the end of the cycle the remaining four-carbon part is transformed back to oxaloacetate. According to the genome sequence data, many organisms seem to lack genes for the full cycle, but contain genes for specific segments.

Modules complete in this genome
Citrate cycle, first carbon oxidation, oxaloacetate => 2-oxoglutarate (M00010)
Pyruvate oxidation, pyruvate => acetyl-CoA (M00307)
Methylcitrate cycle (M00982)
